# Pyruvate metabolism - Curtobacterium flaccumfaciens pv. flaccumfaciens P990
KEGG pathway cqf00620
Organism: Curtobacterium flaccumfaciens pv. flaccumfaciens P990 (Prokaryotes > Bacteria > Actinomycetota > Curtobacterium)
Derived from the reference map by orthology, which does not show that the pathway is active here.
Class: Metabolism > Carbohydrate metabolism

## Pyruvate oxidation, pyruvate => acetyl-CoA (module M00307, complete in this genome)
1) Pyruvate + Thiamin diphosphate => 2-(alpha-Hydroxyethyl)thiamine diphosphate. Pyruvate + Thiamin diphosphate <=> 2-(alpha-Hydroxyethyl)thiamine diphosphate + CO2 (R00014, EC 1.2.4.1). Catalysed by pyruvate dehydrogenase E1 component: aceE (GBG65_17140).
2) 2-(alpha-Hydroxyethyl)thiamine diphosphate + Enzyme N6-(lipoyl)lysine <=> [Dihydrolipoyllysine-residue acetyltransferase] S-acetyldihydrolipoyllysine + Thiamin diphosphate (R03270, EC 1.2.4.1). Catalysed by pyruvate dehydrogenase E1 component: aceE.
3) [Dihydrolipoyllysine-residue acetyltransferase] S-acetyldihydrolipoyllysine <=> Acetyl-CoA + Enzyme N6-(dihydrolipoyl)lysine. Acetyl-CoA + Enzyme N6-(dihydrolipoyl)lysine <=> CoA + [Dihydrolipoyllysine-residue acetyltransferase] S-acetyldihydrolipoyllysine (R02569, EC 2.3.1.12). Catalysed by pyruvate dehydrogenase E2 component (dihydrolipoyllysine-residue acetyltransferase): sucB (GBG65_16510).
* Alternative to steps 1-3: Pyruvate => Acetyl-CoA. Pyruvate + CoA + NAD+ <=> Acetyl-CoA + CO2 + NADH + H+ (R00209, EC 1.2.1.104). Catalysed by pyruvate dehydrogenase E1 component: aceE; dihydrolipoyl dehydrogenase: lpdA (GBG65_16505); pyruvate dehydrogenase E2 component (dihydrolipoyllysine-residue acetyltransferase): sucB.
4) Enzyme N6-(dihydrolipoyl)lysine <=> Enzyme N6-(lipoyl)lysine. Enzyme N6-(dihydrolipoyl)lysine + NAD+ <=> Enzyme N6-(lipoyl)lysine + NADH + H+ (R07618, EC 1.8.1.4). Catalysed by dihydrolipoyl dehydrogenase: lpdA.

## Phosphate acetyltransferase-acetate kinase pathway, acetyl-CoA => acetate (module M00579, complete in this genome)
1) Acetyl-CoA <=> Acetyl phosphate. Acetyl-CoA + Orthophosphate <=> CoA + Acetyl phosphate (R00230, EC 2.3.1.8). Catalysed by phosphate acetyltransferase: pta (GBG65_01005).
2) Acetyl phosphate <=> Acetate. ATP + Acetate <=> ADP + Acetyl phosphate (R00315, EC 2.7.2.1). Catalysed by acetate kinase: GBG65_01000.

## Further reactions
* Phosphoenolpyruvate => Oxaloacetate. Orthophosphate + Oxaloacetate <=> H2O + Phosphoenolpyruvate + CO2 (R00345, EC 4.1.1.31). Catalysed by phosphoenolpyruvate carboxylase: GBG65_16635.
* Phosphoenolpyruvate => Pyruvate. ATP + Pyruvate <=> ADP + Phosphoenolpyruvate (R00200, EC 2.7.1.40). Catalysed by pyruvate kinase: pyk (GBG65_14970).
* Acetyl phosphate => Acetate. Acetyl phosphate + H2O <=> Acetate + Orthophosphate (R00317, EC 3.6.1.7). Catalysed by acylphosphatase: GBG65_01635.
* Acetate <=> Acetyl adenylate. ATP + Acetate <=> Diphosphate + Acetyl adenylate (R00316, EC 6.2.1.1). Catalysed by acetyl-CoA synthetase: acs (GBG65_00870), GBG65_13445.
* Acetyl adenylate <=> Acetyl-CoA. Acetyl adenylate + CoA <=> AMP + Acetyl-CoA (R00236, EC 6.2.1.1). Catalysed by acetyl-CoA synthetase: acs, GBG65_13445.
* Pyruvate => Oxaloacetate. ATP + Pyruvate + HCO3- <=> ADP + Orthophosphate + Oxaloacetate (R00344, EC 6.4.1.1). Catalysed by pyruvate carboxylase: GBG65_17700.
* Pyruvate => Acetate. Pyruvate + Ubiquinone + H2O <=> Acetate + Ubiquinol + CO2 (R03145, EC 1.2.5.1). Catalysed by pyruvate dehydrogenase (quinone): poxB (GBG65_08255).
* Acetyl-CoA => Malonyl-CoA. ATP + Acetyl-CoA + HCO3- <=> ADP + Orthophosphate + Malonyl-CoA (R00742, EC 6.4.1.2). Catalysed by acetyl-CoA/propionyl-CoA/long-chain acyl-CoA carboxylase, biotin carboxylase, biotin carboxyl carrier protein: GBG65_00585.
* Acetyl-CoA => alpha-Isopropylmalate. alpha-Isopropylmalate + CoA <=> Acetyl-CoA + 3-Methyl-2-oxobutanoic acid + H2O (R01213, EC 2.3.3.13). Catalysed by 2-isopropylmalate synthase: leuA (GBG65_17310).
* Phosphoenolpyruvate => Pyruvate. Nucleoside triphosphate + Pyruvate <=> NDP + Phosphoenolpyruvate (R02320, EC 2.7.1.40). Catalysed by pyruvate kinase: pyk.
* Oxaloacetate <=> Phosphoenolpyruvate. GTP + Oxaloacetate <=> GDP + Phosphoenolpyruvate + CO2 (R00431, EC 4.1.1.32). Catalysed by phosphoenolpyruvate carboxykinase (GTP): GBG65_18580.
* Oxaloacetate <=> Phosphoenolpyruvate. ITP + Oxaloacetate <=> IDP + Phosphoenolpyruvate + CO2 (R00726, EC 4.1.1.32). Catalysed by phosphoenolpyruvate carboxykinase (GTP): GBG65_18580.
* (S)-Malate <=> Fumarate. (S)-Malate <=> Fumarate + H2O (R01082, EC 4.2.1.2). Catalysed by fumarate hydratase, class II: GBG65_11140.
* (S)-Malate <=> Oxaloacetate. (S)-Malate + FAD <=> Oxaloacetate + FADH2 (R01257, EC 1.1.5.4). Catalysed by malate dehydrogenase (quinone): GBG65_00940.
* Ethanol <=> Acetaldehyde. Ethanol + NADP+ <=> Acetaldehyde + NADPH + H+ (R00746, EC 1.1.1.2). Catalysed by alcohol dehydrogenase (NADP+): GBG65_09070.
* Acetaldehyde <=> Acetate. Acetaldehyde + NADP+ + H2O <=> Acetate + NADPH + H+ (R00711, EC 1.2.1.-). Catalysed by aldehyde dehydrogenase: GBG65_14985.
* Ethanol <=> Acetaldehyde. Ethanol + NAD+ <=> Acetaldehyde + NADH + H+ (R00754, EC 1.1.1.1). Catalysed by alcohol dehydrogenase, propanol-preferring: GBG65_08445, GBG65_15480.

## Other genes on the map
* GBG65_02165: alpha-hydroxy-acid oxidizing protein [K29125; EC 1.1.5.15]

## Modules complete in this genome
* Phosphate acetyltransferase-acetate kinase pathway, acetyl-CoA => acetate (M00579)
* Pyruvate oxidation, pyruvate => acetyl-CoA (M00307)
